# Propoxyphene Opioid Agonist Action Pathway (PW126555)

Organism: Homo sapiens
Category: Drug Action

## Description
Propoxyphene is an opioid analgesic used to treat mild to moderate pain. Propoxyphene acts as a weak agonist at OP1, OP2, and OP3 opiate receptors within the central Propoxyphene binds to mu opioid receptors, stimulating the exchange of GTP for GDP on the G-protein complex. As the effector system is adenylate cyclase and cAMP located at the inner surface of the plasma membrane, opioids decrease intracellular cAMP by inhibiting adenylate cyclase. Subsequently, the release of nociceptive neurotransmitters such as GABA is inhibited. Opioids close N-type voltage-operated calcium channels and open calcium-dependent inwardly rectifying potassium channels. This results in hyperpolarization and reduced neuronal excitability. Propoxyphene acts at A delta and C pain fibres in the dorsal horn of the spinal cord. By decreasing neurotransmitter action there is less pain transmittance into the spinal cord. This leads to less pain perception.

## Reactions among these elements
1. Adenosine triphosphate => cAMP + Pyrophosphate; catalyst: Adenylate cyclase type 2 (ADCY2), Adenylate cyclase bound to G(s) subunit alpha (ADCY2, GNAS), Adenylate Cyclase  (ADCY10), Adenylyl cyclase complex (ADCY1, ADCY2, ADCY3, ADCY5, ADCY6, ADCY7, ADCY8, ADCY9, ADCY4)
2. Adenosine triphosphate => cAMP; catalyst: Adenylate cyclase type 2 (ADCY2)

## Proteins
Adenylate cyclase type 2 (ADCY2, Q08462); G protein-activated inward rectifier potassium channel 1 (KCNJ3, P48549); Substance-P receptor (TACR1, P25103); Mu-type opioid receptor (OPRM1, P35372); Guanine nucleotide-binding protein G(i) subunit alpha-1 (GNAI1, P63096); Adenylate cyclase

## Genes in the diagram
GABRG2, GABBR1, CACNA1B, GNB1, GNG2

## Compounds and other labels in the diagram
Activation; Adenosine triphosphate; Calcium; Dopamine; Guanosine triphosphate; Inhibition; Magnesium; Potassium; Pyrophosphate; Sodium; Substance P; γ-Aminobutyric acid

## References
PMID 29126136